A KEGG organism pathway
Organism: Sesamum indicum (sesame) (Eukaryotes > Plants > Eudicots > Sesame family)
Derived from the reference map by orthology, which does not show that the pathway is active here.

Reactions
* 2-Oxo-3-hydroxy-4-phosphobutanoate <=> O-Phospho-4-hydroxy-L-threonine. O-Phospho-4-hydroxy-L-threonine + 2-Oxoglutarate <=> 2-Oxo-3-hydroxy-4-phosphobutanoate + L-Glutamate (R05085, EC 2.6.1.52). Catalysed by phosphoserine aminotransferase: 105162711, 105178401.
* Pyridoxine phosphate => Pyridoxal phosphate. Pyridoxine phosphate + Oxygen <=> Hydrogen peroxide + Pyridoxal phosphate (R00278, EC 1.4.3.5). Catalysed by pyridoxamine 5'-phosphate oxidase: 105173070; pyridoxal 5'-phosphate synthase / NAD(P)H-hydrate epimerase: 105157165, 105157166.
* D-Ribose 5-phosphate + D-Glyceraldehyde 3-phosphate + L-Glutamine => Pyridoxal phosphate. D-Ribose 5-phosphate + D-Glyceraldehyde 3-phosphate + L-Glutamine <=> Pyridoxal phosphate + L-Glutamate + 3 H2O + Orthophosphate (R10089, EC 4.3.3.6). Catalysed by pyridoxal 5'-phosphate synthase pdxS subunit: 105163948, 105163962; pyridoxal 5'-phosphate synthase pdxT subunit: PDX2 (105170308).
* O-Phospho-4-hydroxy-L-threonine => 4-Hydroxy-L-threonine. O-Phospho-4-hydroxy-L-threonine + H2O <=> 4-Hydroxy-L-threonine + Orthophosphate (R05086, EC 4.2.3.1). Catalysed by threonine synthase: 105157786, MTO2 (105161896).
* Pyridoxine <=> Pyridoxal. Pyridoxine + NADP+ <=> Pyridoxal + NADPH + H+ (R01708, EC 1.1.1.65). Catalysed by pyridoxine 4-dehydrogenase: PLR1 (105160294).
* Pyridoxal => Pyridoxal phosphate. ATP + Pyridoxal <=> ADP + Pyridoxal phosphate (R00174, EC 2.7.1.35). Catalysed by pyridoxine kinase: SOS4 (105177898).
* Pyridoxal phosphate => Pyridoxal. Pyridoxal phosphate + H2O <=> Pyridoxal + Orthophosphate (R00173, EC 3.1.3.74). Catalysed by pyridoxal phosphate phosphatase PHOSPHO2: 105157728, 105173597.
* Pyridoxine <=> Pyridoxal. Pyridoxine + Oxygen <=> Pyridoxal + Hydrogen peroxide (R01711, EC 1.4.3.5). Catalysed by pyridoxamine 5'-phosphate oxidase: 105173070; pyridoxal 5'-phosphate synthase / NAD(P)H-hydrate epimerase: 105157165, 105157166.
* Pyridoxine => Pyridoxine phosphate. ATP + Pyridoxine <=> ADP + Pyridoxine phosphate (R01909, EC 2.7.1.35). Catalysed by pyridoxine kinase: SOS4.
* Pyridoxine phosphate => Pyridoxine. Pyridoxine + Orthophosphate <=> Pyridoxine phosphate + H2O (R01911, EC 3.1.3.74). Catalysed by pyridoxal phosphate phosphatase PHOSPHO2: 105157728, 105173597.
* Pyridoxamine phosphate => Pyridoxal phosphate. Pyridoxamine phosphate + H2O + Oxygen <=> Pyridoxal phosphate + Ammonia + Hydrogen peroxide (R00277, EC 1.4.3.5). Catalysed by pyridoxamine 5'-phosphate oxidase: 105173070; pyridoxal 5'-phosphate synthase / NAD(P)H-hydrate epimerase: 105157165, 105157166.
* Pyridoxamine <=> Pyridoxal. Pyridoxamine + H2O + Oxygen <=> Pyridoxal + Ammonia + Hydrogen peroxide (R01710, EC 1.4.3.5). Catalysed by pyridoxamine 5'-phosphate oxidase: 105173070; pyridoxal 5'-phosphate synthase / NAD(P)H-hydrate epimerase: 105157165, 105157166.
* Pyridoxamine => Pyridoxamine phosphate. ATP + Pyridoxamine <=> ADP + Pyridoxamine phosphate (R02493, EC 2.7.1.35). Catalysed by pyridoxine kinase: SOS4.
* Pyridoxamine phosphate => Pyridoxamine. Pyridoxamine + Orthophosphate <=> Pyridoxamine phosphate + H2O (R02494, EC 3.1.3.74). Catalysed by pyridoxal phosphate phosphatase PHOSPHO2: 105157728, 105173597.

The pathway described above: Vitamin B6 metabolism - Sesamum indicum (sesame)
KEGG pathway sind00750
Class: Metabolism > Metabolism of cofactors and vitamins

Modules complete in this genome
* Pyridoxal phosphate biosynthesis, R5P + glyceraldehyde-3P + glutamine => pyridoxal-P (M00916)
